PROKR1
Organism: Gallus gallus

Ligands in cell-cell communication lists:
- PROK1: listed by ConnectomeDB2025; inferred from the human pair; PMID 11886876, 12054613, 15772293
- PROK2: listed by ConnectomeDB2025; inferred from the human pair; PMID 12054613, 15772293, 12024206